Lipoprotein biosynthesis (N-acyl transfer) in Roseinatronobacter ekhonensis

Class: Protein modification. Proteins placed by automatic annotation (unreviewed entries).

Member: apolipoprotein N-acyltransferase (EC 2.3.1.269). Genes: lnt (ROE7235_00128, A0A3B0MGY8)
  N-terminal S-1,2-diacyl-sn-glyceryl-L-cysteinyl-[lipoprotein] + a glycerophospholipid = N-acyl-S-1,2-diacyl-sn-glyceryl-L-cysteinyl-[lipoprotein] + a 2-acyl-sn-glycero-3-phospholipid + H(+) [RHEA:48228]
